Organism: Vidua chalybeata. Proteins placed by automatic annotation (unreviewed entries).

Sub-pathway: dUMP from dCTP (dUTP route)
Step 2 of 2: dUTP diphosphatase (EC 3.6.1.23). Genes: Dut (VIDCHA_R03987, A0A851K7I3)
  dUTP + H2O = dUMP + diphosphate + H(+) [RHEA:10248]

Pathway: dUMP biosynthesis (pyrimidine metabolism) in Vidua chalybeata.
